A KEGG organism pathway
Organism: Halococcus dombrowskii (Prokaryotes > Archaea > Methanobacteriota > Halococcus)
Projected from a reference pathway through KEGG orthologs, so not all of it need apply to this organism.

[Reactions]
- UDP-alpha-D-galactose <=> UDP-glucose. UDP-glucose <=> UDP-alpha-D-galactose (R00291, EC 5.1.3.2). Catalysed by UDP-glucose 4-epimerase: MUK72_09050, MUK72_11150.
- D-Galactonate => 2-Dehydro-3-deoxy-D-galactonate. D-Galactonate <=> 2-Dehydro-3-deoxy-D-galactonate + H2O (R03033, EC 4.2.1.140, 4.2.1.6). Catalysed by galactonate dehydratase: dgoD (MUK72_10715), dgoD (MUK72_15785); gluconate/galactonate dehydratase: MUK72_10685.
- alpha-D-Glucose <=> alpha-D-Glucose 6-phosphate. ATP + alpha-D-Glucose <=> ADP + alpha-D-Glucose 6-phosphate (R01786, EC 2.7.1.2). Catalysed by glucokinase: MUK72_05470.
- D-Glucose 1-phosphate <=> alpha-D-Glucose 6-phosphate (R00959, EC 5.4.2.2). Catalysed by phosphomannomutase / phosphoglucomutase: glmM (MUK72_02800).

[Other genes on the map]
- MUK72_08015: PfkB family carbohydrate kinase [K28886; EC 2.7.1.178, 2.7.1.58]

The pathway described above: Galactose metabolism - Halococcus dombrowskii
KEGG pathway hdo00052
Class: Metabolism > Carbohydrate metabolism
